Central Metabolism in Thermanaerovibrio acidaminovorans DSM 6589
Subsystem of EMBL GEMs Thermanaerovibrio acidaminovorans DSM 6589, a genome-scale metabolic model of Thermanaerovibrio acidaminovorans DSM 6589. It holds 4 reactions and 8 genes.
The model file names no subsystems; reactions are grouped by the subsystem or pathway that their identifiers have in BiGG, VMH, KEGG or MetaCyc, so a group may be only a fragment of its pathway.

reaction | equation | compartment | EC | gene rule | PMID
Isobutyryl-CoA mutase | Butanoyl-CoA ⇌ Isobutyryl-CoA | cytosol | 5.4.99.13 | YP_003316807.1 and YP_003316808.1 | -
2-ketoglutarate ferredoxin oxidoreductase | 2-Oxoglutarate + CoA + Ferredoxin (oxidized form 4:2) → CO2 + H+ + Succinyl-CoA + Ferredoxin (reduced form 4:2) | cytosol | - | YP_003317478.1 and YP_003317479.1 and YP_003317480.1 and YP_003317481.1 | -
Pyruvate synthase | CoA + Pyruvate + Ferredoxin (oxidized form 4:2) → Acetyl-CoA + CO2 + H+ + Ferredoxin (reduced form 4:2) | cytosol | - | YP_003317948.1 | -
Pyruvate,phosphate dikinase. | ATP + Phosphate + Pyruvate → AMP + H+ + Phosphoenolpyruvate + Diphosphate | cytosol | 2.7.9.1 | YP_003317573.1 | -

Genes: YP_003316807.1, YP_003316808.1, YP_003317478.1, YP_003317479.1, YP_003317480.1, YP_003317481.1, YP_003317948.1, YP_003317573.1